One subsystem of EMBL GEMs Methylobacterium phyllostachyos BL47, a genome-scale metabolic model of Methylobacterium phyllostachyos BL47: 3 reactions and 2 genes.
The model file names no subsystems; reactions are grouped by the subsystem or pathway that their identifiers have in BiGG, VMH, KEGG or MetaCyc, so a group may be only a fragment of its pathway.

1. L-2,3,4,5-tetrahydrodipicolinate N2-acetyltransferase, EC 2.3.1.89
   Acetyl-CoA + H2O + 2,3,4,5-Tetrahydrodipicolinate -> Coenzyme A + N-Acetyl-L-2-amino-6-oxopimelate  (cytosol)
   Genes: WP_091713901.1

2. E N-acetyl-L,L-diaminopimelate aminotransferase, EC 2.6.1.-
   L-Glutamate + N-Acetyl-L-2-amino-6-oxopimelate <-> 2-Oxoglutarate + N6-Acetyl-LL-2,6-diaminoheptanedioate  (cytosol)
   Genes: WP_091719722.1

3. N-acetyl-L,L-diaminopimelate deacetylase, EC 3.5.1.47
   H2O + N6-Acetyl-LL-2,6-diaminoheptanedioate <-> LL-2,6-Diaminoheptanedioate + Acetate  (cytosol)

Subsystem: Lysine biosynthesis